Organism: Setaria viridis
Source: MapMan bin assignment (PLAZA 5.0)

Genes assigned to this bin (1):
- LOC117844878 (uncharacterized LOC117844878)

MapMan bin: Lipid metabolism > fatty acid biosynthesis > acetyl-CoA generation > malonyl-CoA decarboxylase
Identifier: 5.1.2.4
Parent bin: Lipid metabolism > fatty acid biosynthesis > acetyl-CoA generation
